Pathway: Streptomycin biosynthesis - Tepidibacter aestuarii
KEGG pathway teb00521
Organism: Tepidibacter aestuarii (Prokaryotes > Bacteria > Clostridia > Tepidibacter)
Projected from a reference pathway through KEGG orthologs, so not all of it need apply to this organism.
Class: Metabolism > Biosynthesis of other secondary metabolites

[Reactions]
- D-Glucose 1-phosphate <=> D-Glucose 6-phosphate (R08639, EC 5.4.2.2). Catalysed by phosphoglucomutase: pgcA (T8CH_3241).
- D-Glucose => D-Glucose 6-phosphate. ATP + D-Glucose <=> ADP + D-Glucose 6-phosphate (R00299, EC 2.7.1.2). Catalysed by glucokinase: T8CH_2442.
